Protein lipoylation via endogenous pathway in Candidatus Kuenenia stuttgartensis

Class: Protein modification. Proteins placed by automatic annotation (unreviewed entries).

Sub-pathway: protein N(6)-(lipoyl)lysine from octanoyl-[acyl-carrier-protein]
Step 1 of 2: lipoyl(octanoyl) transferase (EC 2.3.1.181). Genes: lipB (KSMBR1_3309, A0A2C9CJE2)
  octanoyl-[ACP] + L-lysyl-[protein] = N(6)-octanoyl-L-lysyl-[protein] + holo-[ACP] + H(+) [RHEA:17665]
Step 2 of 2: lipoyl synthase (EC 2.8.1.8). Genes: lipA (KSMBR1_4055, A0A2C9CP11)
  [[Fe-S] cluster scaffold protein carrying a second [4Fe-4S](2+) cluster] + N(6)-octanoyl-L-lysyl-[protein] + 2 oxidized [2Fe-2S]-[ferredoxin] + 2 S-adenosyl-L-methionine + 4 H(+) = [[Fe-S] cluster scaffold protein] + N(6)-[(R)-dihydrolipoyl]-L-lysyl-[protein] + 4 Fe(3+) + 2 hydrogen sulfide + 2 5'-deoxyadenosine + 2 L-methionine + 2 reduced [2Fe-2S]-[ferredoxin] [RHEA:16585]
